Cytoskeleton organisation > microtubular network > microtubule dynamics > microtubule (MT) plus-end-tracking
Glycine max, MapMan bin assignment (PLAZA 5.0)

Identifier: 20.1.5.1
Parent bin: Cytoskeleton organisation > microtubular network > microtubule dynamics
Child terms with annotated genes: Cytoskeleton organisation > microtubular network > microtubule dynamics > microtubule (MT) plus-end-tracking > MT plus-end-tracking protein (EB1) (5); Cytoskeleton organisation > microtubular network > microtubule dynamics > microtubule (MT) plus-end-tracking > MT plus-end-tracking protein (GPT) (2); Cytoskeleton organisation > microtubular network > microtubule dynamics > microtubule (MT) plus-end-tracking > MT plus-end-tracking protein (SPR1) (8)

Cytoskeleton organisation > microtubular network > microtubule dynamics > microtubule (MT) plus-end-tracking > MT plus-end-tracking protein (EB1) (5):
- LOC100802923 (microtubule-associated protein RP/EB family member 1C)
- LOC100790624 (microtubule-associated protein RP/EB family member 1B)
- LOC100805687 (microtubule-associated protein RP/EB family member 1C)
- LOC100809691 (microtubule-associated protein RP/EB family member 1B)
- LOC100808026 (microtubule-associated protein RP/EB family member 1B)

Cytoskeleton organisation > microtubular network > microtubule dynamics > microtubule (MT) plus-end-tracking > MT plus-end-tracking protein (GPT) (2):
LOC100785074, LOC100809816

Cytoskeleton organisation > microtubular network > microtubule dynamics > microtubule (MT) plus-end-tracking > MT plus-end-tracking protein (SPR1) (8):
LOC100306586, LOC100526947, LOC100305520, LOC100306053, LOC100500021, Glyma.05G210800, LOC100801246, LOC100499684
